One subsystem of AGORA2 Paeniclostridium sordellii R28058, a genome-scale metabolic model of Paeniclostridium sordellii R28058, version 2.01: 18 reactions and 7 genes.
Reactions are grouped by the subsystem they have in other AGORA2 strains.

- L-alanyl-L-aspartate + H2O ⇌ L-alanine + L-aspartate in the cytoplasm. Hydrolysis of L-alanyl-L-aspartate (EC 3.4.11.23), encoded by Paeniclostridium_sordellii_R28058__.RAST.CDS.2435 or Paeniclostridium_sordellii_R28058__.RAST.CDS.901 or Paeniclostridium_sordellii_R28058__.RAST.CDS.1743 or Paeniclostridium_sordellii_R28058__.RAST.CDS.329 or Paeniclostridium_sordellii_R28058__.RAST.CDS.2587 or Paeniclostridium_sordellii_R28058__.RAST.CDS.3072 or Paeniclostridium_sordellii_R28058__.RAST.CDS.1496. MetaNetX MNXR63966.
- L-alanyl-L-glutamine + H2O ⇌ L-alanine + L-glutamine in the cytoplasm. Hydrolysis of L-alanyl-L-glutamine (EC 3.4.11.23), encoded by Paeniclostridium_sordellii_R28058__.RAST.CDS.2435 or Paeniclostridium_sordellii_R28058__.RAST.CDS.901 or Paeniclostridium_sordellii_R28058__.RAST.CDS.329 or Paeniclostridium_sordellii_R28058__.RAST.CDS.2587 or Paeniclostridium_sordellii_R28058__.RAST.CDS.1743 or Paeniclostridium_sordellii_R28058__.RAST.CDS.3072 or Paeniclostridium_sordellii_R28058__.RAST.CDS.1496. MetaNetX MNXR63967.
- L-alanyl-L-glutamate + H2O ⇌ L-alanine + L-glutamate in the cytoplasm. Hydrolysis of L-alanyl-L-glutamate (EC 3.4.11.23), encoded by Paeniclostridium_sordellii_R28058__.RAST.CDS.2435 or Paeniclostridium_sordellii_R28058__.RAST.CDS.901 or Paeniclostridium_sordellii_R28058__.RAST.CDS.2587 or Paeniclostridium_sordellii_R28058__.RAST.CDS.329 or Paeniclostridium_sordellii_R28058__.RAST.CDS.1743 or Paeniclostridium_sordellii_R28058__.RAST.CDS.3072 or Paeniclostridium_sordellii_R28058__.RAST.CDS.1496. MetaNetX MNXR46338.
- L-alanylglycine + H2O ⇌ L-alanine + Glycine in the cytoplasm. Hydrolysis of L-alanylglycine (EC 3.4.11.23), encoded by Paeniclostridium_sordellii_R28058__.RAST.CDS.901 or Paeniclostridium_sordellii_R28058__.RAST.CDS.2435 or Paeniclostridium_sordellii_R28058__.RAST.CDS.329 or Paeniclostridium_sordellii_R28058__.RAST.CDS.2587 or Paeniclostridium_sordellii_R28058__.RAST.CDS.1743 or Paeniclostridium_sordellii_R28058__.RAST.CDS.3072 or Paeniclostridium_sordellii_R28058__.RAST.CDS.1496. MetaNetX MNXR63968.
- L-alanyl-L-histidine + H2O ⇌ L-alanine + L-histidine in the cytoplasm. Hydrolysis of L-alanyl-L-histidine (EC 3.4.11.23), encoded by Paeniclostridium_sordellii_R28058__.RAST.CDS.2435 or Paeniclostridium_sordellii_R28058__.RAST.CDS.901 or Paeniclostridium_sordellii_R28058__.RAST.CDS.329 or Paeniclostridium_sordellii_R28058__.RAST.CDS.2587 or Paeniclostridium_sordellii_R28058__.RAST.CDS.1743 or Paeniclostridium_sordellii_R28058__.RAST.CDS.3072 or Paeniclostridium_sordellii_R28058__.RAST.CDS.1496. MetaNetX MNXR63969.
- L-alanyl-L-leucine + H2O ⇌ L-alanine + L-leucine in the cytoplasm. Hydrolysis of L-alanyl-L-leucine (EC 3.4.11.23), encoded by Paeniclostridium_sordellii_R28058__.RAST.CDS.2435 or Paeniclostridium_sordellii_R28058__.RAST.CDS.901 or Paeniclostridium_sordellii_R28058__.RAST.CDS.1743 or Paeniclostridium_sordellii_R28058__.RAST.CDS.2587 or Paeniclostridium_sordellii_R28058__.RAST.CDS.329 or Paeniclostridium_sordellii_R28058__.RAST.CDS.3072 or Paeniclostridium_sordellii_R28058__.RAST.CDS.1496. MetaNetX MNXR14387.
- L-alanyl-L-threonine + H2O ⇌ L-alanine + L-threonine in the cytoplasm. Hydrolysis of L-alanyl-L-threonine (EC 3.4.11.23), encoded by Paeniclostridium_sordellii_R28058__.RAST.CDS.2435 or Paeniclostridium_sordellii_R28058__.RAST.CDS.901 or Paeniclostridium_sordellii_R28058__.RAST.CDS.1743 or Paeniclostridium_sordellii_R28058__.RAST.CDS.329 or Paeniclostridium_sordellii_R28058__.RAST.CDS.2587 or Paeniclostridium_sordellii_R28058__.RAST.CDS.3072 or Paeniclostridium_sordellii_R28058__.RAST.CDS.1496. MetaNetX MNXR80879.
- H2O + L-methionyl-L-alanine ⇌ L-alanine + L-methionine in the cytoplasm. Hydrolysis of L-methionyl-L-alanine (EC 3.4.11.23), encoded by Paeniclostridium_sordellii_R28058__.RAST.CDS.2435 or Paeniclostridium_sordellii_R28058__.RAST.CDS.901 or Paeniclostridium_sordellii_R28058__.RAST.CDS.1743 or Paeniclostridium_sordellii_R28058__.RAST.CDS.2587 or Paeniclostridium_sordellii_R28058__.RAST.CDS.329 or Paeniclostridium_sordellii_R28058__.RAST.CDS.3072 or Paeniclostridium_sordellii_R28058__.RAST.CDS.1496. MetaNetX MNXR80876.
- Glycyl-L-methionine + H2O ⇌ Glycine + L-methionine in the cytoplasm. Hydrolysis of Glycyl-L-methionine (EC 3.4.11.23), encoded by Paeniclostridium_sordellii_R28058__.RAST.CDS.901 or Paeniclostridium_sordellii_R28058__.RAST.CDS.2435 or Paeniclostridium_sordellii_R28058__.RAST.CDS.1743 or Paeniclostridium_sordellii_R28058__.RAST.CDS.2587 or Paeniclostridium_sordellii_R28058__.RAST.CDS.329 or Paeniclostridium_sordellii_R28058__.RAST.CDS.3072 or Paeniclostridium_sordellii_R28058__.RAST.CDS.1496. MetaNetX MNXR63965.
- Glycyl-L-asparagine + H2O ⇌ L-asparagine + Glycine in the cytoplasm. Hydrolysis of Glycyl-L-asparagine (EC 3.4.11.23), encoded by Paeniclostridium_sordellii_R28058__.RAST.CDS.2435 or Paeniclostridium_sordellii_R28058__.RAST.CDS.901 or Paeniclostridium_sordellii_R28058__.RAST.CDS.2587 or Paeniclostridium_sordellii_R28058__.RAST.CDS.329 or Paeniclostridium_sordellii_R28058__.RAST.CDS.1743 or Paeniclostridium_sordellii_R28058__.RAST.CDS.3072 or Paeniclostridium_sordellii_R28058__.RAST.CDS.1496. MetaNetX MNXR63971.
- Glycyl-L-aspartate + H2O ⇌ L-aspartate + Glycine in the cytoplasm. Hydrolysis of Glycyl-L-aspartate (EC 3.4.11.23), encoded by Paeniclostridium_sordellii_R28058__.RAST.CDS.901 or Paeniclostridium_sordellii_R28058__.RAST.CDS.2435 or Paeniclostridium_sordellii_R28058__.RAST.CDS.329 or Paeniclostridium_sordellii_R28058__.RAST.CDS.2587 or Paeniclostridium_sordellii_R28058__.RAST.CDS.1743 or Paeniclostridium_sordellii_R28058__.RAST.CDS.3072 or Paeniclostridium_sordellii_R28058__.RAST.CDS.1496. MetaNetX MNXR63975.
- Glycyl-L-glutamine + H2O ⇌ L-glutamine + Glycine in the cytoplasm. Hydrolysis of Glycyl-L-glutamine (EC 3.4.11.23), encoded by Paeniclostridium_sordellii_R28058__.RAST.CDS.901 or Paeniclostridium_sordellii_R28058__.RAST.CDS.2435 or Paeniclostridium_sordellii_R28058__.RAST.CDS.1743 or Paeniclostridium_sordellii_R28058__.RAST.CDS.329 or Paeniclostridium_sordellii_R28058__.RAST.CDS.2587 or Paeniclostridium_sordellii_R28058__.RAST.CDS.3072 or Paeniclostridium_sordellii_R28058__.RAST.CDS.1496. MetaNetX MNXR63972.
- Glycyl-L-glutamate + H2O ⇌ L-glutamate + Glycine in the cytoplasm. Hydrolysis of Glycyl-L-glutamate (EC 3.4.11.23), encoded by Paeniclostridium_sordellii_R28058__.RAST.CDS.2435 or Paeniclostridium_sordellii_R28058__.RAST.CDS.901 or Paeniclostridium_sordellii_R28058__.RAST.CDS.329 or Paeniclostridium_sordellii_R28058__.RAST.CDS.2587 or Paeniclostridium_sordellii_R28058__.RAST.CDS.1743 or Paeniclostridium_sordellii_R28058__.RAST.CDS.3072 or Paeniclostridium_sordellii_R28058__.RAST.CDS.1496. MetaNetX MNXR63973.
- Glycylleucine + H2O ⇌ Glycine + L-leucine in the cytoplasm. Hydrolysis of Glycylleucine (EC 3.4.11.2), encoded by Paeniclostridium_sordellii_R28058__.RAST.CDS.2435 or Paeniclostridium_sordellii_R28058__.RAST.CDS.901 or Paeniclostridium_sordellii_R28058__.RAST.CDS.329 or Paeniclostridium_sordellii_R28058__.RAST.CDS.2587 or Paeniclostridium_sordellii_R28058__.RAST.CDS.1743 or Paeniclostridium_sordellii_R28058__.RAST.CDS.3072 or Paeniclostridium_sordellii_R28058__.RAST.CDS.1496. MetaNetX MNXR100349.
- Glycylphenylalanine + H2O ⇌ Glycine + L-phenylalanine in the cytoplasm. Hydrolysis of Glycylphenylalanine (EC 3.4.11.2), encoded by Paeniclostridium_sordellii_R28058__.RAST.CDS.901 or Paeniclostridium_sordellii_R28058__.RAST.CDS.2435 or Paeniclostridium_sordellii_R28058__.RAST.CDS.2587 or Paeniclostridium_sordellii_R28058__.RAST.CDS.329 or Paeniclostridium_sordellii_R28058__.RAST.CDS.1743 or Paeniclostridium_sordellii_R28058__.RAST.CDS.3072 or Paeniclostridium_sordellii_R28058__.RAST.CDS.1496. MetaNetX MNXR100357.
- Glycylproline + H2O ⇌ Glycine + L-proline in the cytoplasm. Hydrolysis of Prolylglycine (EC 3.4.13.18), encoded by Paeniclostridium_sordellii_R28058__.RAST.CDS.2435 or Paeniclostridium_sordellii_R28058__.RAST.CDS.901 or Paeniclostridium_sordellii_R28058__.RAST.CDS.329 or Paeniclostridium_sordellii_R28058__.RAST.CDS.2587 or Paeniclostridium_sordellii_R28058__.RAST.CDS.1743 or Paeniclostridium_sordellii_R28058__.RAST.CDS.3072 or Paeniclostridium_sordellii_R28058__.RAST.CDS.1496. MetaNetX MNXR100360.
- Glycyl-L-tyrosine + H2O ⇌ Glycine + L-tyrosine in the cytoplasm. Hydrolysis of Glycyl-L-tyrosine (EC 3.4.11.23), encoded by Paeniclostridium_sordellii_R28058__.RAST.CDS.2435 or Paeniclostridium_sordellii_R28058__.RAST.CDS.901 or Paeniclostridium_sordellii_R28058__.RAST.CDS.1743 or Paeniclostridium_sordellii_R28058__.RAST.CDS.329 or Paeniclostridium_sordellii_R28058__.RAST.CDS.2587 or Paeniclostridium_sordellii_R28058__.RAST.CDS.3072 or Paeniclostridium_sordellii_R28058__.RAST.CDS.1496. MetaNetX MNXR29607.
- Gly-Cys + H2O → L-cysteine + Glycine in the cytoplasm. Gly-Cys aminopeptidase, encoded by Paeniclostridium_sordellii_R28058__.RAST.CDS.901 or Paeniclostridium_sordellii_R28058__.RAST.CDS.2435 or Paeniclostridium_sordellii_R28058__.RAST.CDS.2587 or Paeniclostridium_sordellii_R28058__.RAST.CDS.329 or Paeniclostridium_sordellii_R28058__.RAST.CDS.1743 or Paeniclostridium_sordellii_R28058__.RAST.CDS.3072 or Paeniclostridium_sordellii_R28058__.RAST.CDS.1496. MetaNetX MNXR29604.

Subsystem: Peptide metabolism